Tricarboxylic acid cycle in Pedobacter terrae

Class: Carbohydrate metabolism. Proteins placed by automatic annotation (unreviewed entries).

Sub-pathway: (S)-malate from fumarate
Step 1 of 1: fumarate hydratase (EC 4.2.1.2). Genes: fumC (SAMN05421827_11779, A0A1G8CB52)
  (S)-malate = fumarate + H2O [RHEA:12460]

Sub-pathway: oxaloacetate from (S)-malate (quinone route)
Step 1 of 1: malate dehydrogenase (quinone) (EC 1.1.5.4). Genes: mqo (SAMN05421827_11113, A0A1G7X0V1)
  (S)-malate + a quinone = a quinol + oxaloacetate [RHEA:46012]

Sub-pathway: isocitrate from oxaloacetate
Step 1 of 2: citrate synthase (unknown stereospecificity) (EC 2.3.3.16); citrate (Si)-synthase (EC 2.3.3.1). Genes: SAMN05421827_101428 (A0A1G7NQN8)
  oxaloacetate + acetyl-CoA + H2O = citrate + CoA + H(+) [RHEA:16845]
Step 2 of 2: aconitate hydratase (EC 4.2.1.3). Genes: SAMN05421827_111132 (A0A1G7XC52)
  citrate = D-threo-isocitrate [RHEA:10336]

Sub-pathway: succinate from succinyl-CoA (ligase route)
Step 1 of 1: succinate--CoA ligase (ADP-forming) (EC 6.2.1.5); succinate--CoA ligase (GDP-forming) (EC 6.2.1.4). Genes: sucC (SAMN05421827_107206, A0A1G7V115), sucD (SAMN05421827_1134, A0A1G7Y806)
  succinate + ATP + CoA = succinyl-CoA + ADP + phosphate [RHEA:17661]
  GTP + succinate + CoA = succinyl-CoA + GDP + phosphate [RHEA:22120]
